MapMan bin: Protein homeostasis > autophagy > phagophore expansion
Species: Triticum aestivum
Database: MapMan bin assignment (PLAZA 5.0)
Identifier: 19.3.3
Parent bin: Protein homeostasis > autophagy
Child terms with annotated genes: Protein homeostasis > autophagy > phagophore expansion > ATG8-binding cargo receptor activities (20); Protein homeostasis > autophagy > phagophore expansion > ATG8/12-activating E1 protein (ATG7) (4); Protein homeostasis > autophagy > phagophore expansion > ATG12-ATG5-ATG16 conjugation system (12); Protein homeostasis > autophagy > phagophore expansion > ATG8-phosphatidylethanolamine conjugation system (14); Protein homeostasis > autophagy > phagophore expansion > membrane shuttling (36)

Protein homeostasis > autophagy > phagophore expansion > ATG8-binding cargo receptor activities (20):
LOC100286392, LOC123043020, LOC123045753, LOC123050924, LOC123053635, LOC123055131, LOC123104479, LOC123112766, LOC123122246, LOC123129064, LOC123137309, LOC123139945, LOC123144684, LOC123146234, LOC123152350, LOC123156155, LOC123163972, LOC123186882, LOC123189527, LOC123190985

Protein homeostasis > autophagy > phagophore expansion > ATG8/12-activating E1 protein (ATG7) (4):
LOC123070116 LOC123061479 LOC123078562 LOC123053307

Protein homeostasis > autophagy > phagophore expansion > ATG12-ATG5-ATG16 conjugation system (12):
LOC123045904, LOC123053773, LOC123122801, LOC123128603, LOC123129356, LOC123135681, LOC123135682, LOC123138477, LOC123189650, TraesCS6A03G0111900, TraesCS6D03G0733900, TraesCS7B03G0191600

Protein homeostasis > autophagy > phagophore expansion > ATG8-phosphatidylethanolamine conjugation system (14):
LOC123046780 LOC123188447 LOC123120595 LOC542962 LOC123190485 LOC100415831 LOC123044698 TraesCS5A03G0430400 LOC123181691 LOC123052490 LOC100415828 LOC123055258 LOC123134100 LOC123111453

Protein homeostasis > autophagy > phagophore expansion > membrane shuttling (36):
- LOC123144274 (autophagy-related protein 2)
- LOC123153225 (autophagy-related protein 2)
- LOC123040686 (autophagy-related protein 18d)
- LOC123127188 (autophagy-related protein 2)
- LOC123136784 (autophagy-related protein 2-like)
- LOC123145868 (autophagy-related protein 18b)
- LOC123166140 (autophagy-related protein 2)
- LOC123092300 (autophagy-related protein 18a)
- LOC123085611 (uncharacterized LOC123085611)
- TraesCS2B03G0326500
- LOC123048759 (autophagy-related protein 18a-like)
- LOC123132370 (autophagy-related protein 18h)
- LOC123092420 (uncharacterized LOC123092420)
- LOC123114245 (autophagy-related protein 18d)
- LOC123060283 (autophagy-related protein 18d)
- LOC123139009 (autophagy-related protein 18b)
- LOC123079409 (autophagy-related protein 18f-like)
- LOC123063263 (autophagy-related protein 18a)
- LOC123039964 (autophagy-related protein 18d)
- LOC123068795 (autophagy-related protein 18d)
- LOC123062277 (autophagy-related protein 18f)
- LOC123180645 (autophagy-related protein 18d)
- LOC123181979 (autophagy-related protein 18h)
- LOC123098062 (autophagy-related protein 9)
- LOC123071037 (autophagy-related protein 18f)
- LOC123184770 (autophagy-related protein 18a)
- LOC123128734 (autophagy-related protein 18b)
- LOC123072197 (autophagy-related protein 18a)
- LOC123092766 (autophagy-related protein 9)
- LOC123077300 (autophagy-related protein 18d)
- LOC123048742 (autophagy-related protein 18a-like)
- LOC123085276 (autophagy-related protein 9)
- LOC123157245 (autophagy-related protein 2)
- LOC123097744 (uncharacterized LOC123097744)
- LOC123039053 (autophagy-related protein 18d-like)
- LOC123055254 (autophagy-related protein 18h)
